Murein Recycling in Streptomyces prasinopilosus NRRL B 2711
Subsystem of EMBL GEMs Streptomyces prasinopilosus NRRL B 2711, a genome-scale metabolic model of Streptomyces prasinopilosus NRRL B 2711. It holds 22 reactions and 8 genes.
The model file names no subsystems; reactions are grouped by the subsystem or pathway that their identifiers have in BiGG, VMH, KEGG or MetaCyc, so a group may be only a fragment of its pathway.

- D-Alanyl-D-alanine + H2O => 2 D-Alanine in the cytosol. D-alanine-D-alanine dipeptidase (EC 3.4.13.22), encoded by WP_055693533.1 or WP_055696300.1.
- H2O + Two disacharide linked murein units, tetrapeptide corsslinked tetrapeptide (A2pm->D-ala) (middle of chain) => Two linked disacharide tetrapeptide murein units (uncrosslinked, middle of chain) in the periplasm. Murein D,D-endopeptidase (murein4px4p) (periplasm), no gene assigned.
- Two linked disacharide tetrapeptide murein units (uncrosslinked, middle of chain) => 2 N-Acetyl-D-glucosamine(anhydrous)N-Acetylmuramyl-tetrapeptide in the periplasm. Murein lytic transglycosylase (murein4p4p) (periplasm), encoded by WP_055693891.1.
- N-Acetyl-D-glucosamine(anhydrous)N-Acetylmuramyl-tetrapeptide [periplasm] + H+ [periplasm] => N-Acetyl-D-glucosamine(anhydrous)N-Acetylmuramyl-tetrapeptide [cytosol] + H+ [cytosol]. GlcNAc-anhMurNAc tetrapeptide transport in via proton symport (periplasm), no gene assigned.
- N-Acetyl-D-glucosamine(anhydrous)N-Acetylmuramyl-tetrapeptide + H2O => L-alanine-D-glutamate-meso-2,6-diaminoheptanedioate-D-alanine + N-Acetyl-D-glucosamine(anhydrous)N-Acetylmuramic acid in the cytosol. N-Acetyl-D-glucosamine(anhydrous)N-Acetylmuramyl-tetrapeptide amidase, encoded by WP_055694207.1.
- L-alanine-D-glutamate-meso-2,6-diaminoheptanedioate-D-alanine + H2O => L-alanine-D-glutamate-meso-2,6-diaminoheptanedioate + D-Alanine in the cytosol. Tetrapeptide L,D-carboxypeptidase, encoded by WP_099048842.1.
- L-alanine-D-glutamate-meso-2,6-diaminoheptanedioate + ATP + UDP-N-acetylmuramate => ADP + H+ + Phosphate + UDP-N-acetylmuramoyl-L-alanyl-D-gamma-glutamyl-meso-2,6-diaminopimelate in the cytosol. UDP-N-acetylmuramate:L-alanyl-gamma-D-glutamyl-meso-diaminopimelate ligase, no gene assigned.
- N-Acetyl-D-glucosamine(anhydrous)N-Acetylmuramic acid + H2O => N-Acetyl-D-glucosamine + 1,6-anhydrous-N-Acetylmuramate in the cytosol. N-Acetyl-D-glucosamine(anhydrous)N-Acetylmuramyl beta -1,4-N-acetylglucosaminidase, encoded by WP_055695291.1.
- N-Acetyl-D-glucosamine + ATP => N-Acetyl-D-glucosamine 6-phosphate + ADP + H+ in the cytosol. N-acetylglucosamine kinase (EC 2.7.1.59), no gene assigned.
- 1,6-anhydrous-N-Acetylmuramate + ATP + H2O => N-acetylmuramate 6-phosphate + ADP + H+ in the cytosol. 1,6-anhydrous-N-Acetylmuramate kinase, no gene assigned.
- N-Acetyl-D-glucosamine(anhydrous)N-Acetylmuramyl-tetrapeptide + H2O => D-Alanine + N-Acetyl-D-glucosamine(anhydrous)N-Acetylmuramyl-tripeptide in the cytosol. N-Acetyl-D-glucosamine(anhydrous)N-Acetylmuramyl-tetrapeptide L,D-carboxypeptidase, encoded by WP_099048842.1.
- N-Acetyl-D-glucosamine(anhydrous)N-Acetylmuramyl-tripeptide + H2O => L-alanine-D-glutamate-meso-2,6-diaminoheptanedioate + N-Acetyl-D-glucosamine(anhydrous)N-Acetylmuramic acid in the cytosol. N-Acetyl-D-glucosamine(anhydrous)N-Acetylmuramyl-tripeptide amidase, encoded by WP_055694207.1.
- N-Acetyl-D-glucosamine(anhydrous)N-Acetylmuramyl-tripeptide + H2O => N-Acetyl-D-glucosamine + 1,6-anhydrous-N-Acetylmuramyl-tripeptide in the cytosol. N-Acetyl-D-glucosamine(anhydrous)N-Acetylmuramyl-tripeptide beta -1,4-N-acetylglucosaminidase, encoded by WP_055695291.1.
- 1,6-anhydrous-N-Acetylmuramyl-tripeptide + H2O => L-alanine-D-glutamate-meso-2,6-diaminoheptanedioate + 1,6-anhydrous-N-Acetylmuramate in the cytosol. Anhydrous-N-Acetylmuramyl-tripeptide amidase, encoded by WP_055694207.1.
- N-Acetyl-D-glucosamine(anhydrous)N-Acetylmuramyl-tetrapeptide + H2O => N-Acetyl-D-glucosamine + 1,6-anhydrous-N-Acetylmuramyl-tetrapeptide in the cytosol. N-Acetyl-D-glucosamine(anhydrous)N-Acetylmuramyl-tetrapeptide beta -1,4-N-acetylglucosaminidase, encoded by WP_055695291.1.
- 1,6-anhydrous-N-Acetylmuramyl-tetrapeptide + H2O => L-alanine-D-glutamate-meso-2,6-diaminoheptanedioate-D-alanine + 1,6-anhydrous-N-Acetylmuramate in the cytosol. Anhydrous-N-Acetylmuramyl-tetrapeptide amidase, encoded by WP_055694207.1.
- 1,6-anhydrous-N-Acetylmuramyl-tetrapeptide + H2O => D-Alanine + 1,6-anhydrous-N-Acetylmuramyl-tripeptide in the cytosol. Anhydrous-N-Acetylmuramyl-tetrapeptide L,D-carboxypeptidase, encoded by WP_099048842.1.
- H2O + Two disacharide linked murein units, tripeptide crosslinked tripeptide (A2pm->A2pm) (middle of chain) => Two linked disacharide tripeptide murein units (uncrosslinked, middle of chain) in the periplasm. Murein L,D-endopeptidase (murein3px3p) (periplasm), encoded by WP_055694721.1 or WP_079104886.1.
- Two linked disacharide tripeptide murein units (uncrosslinked, middle of chain) => 2 N-Acetyl-D-glucosamine(anhydrous)N-Acetylmuramyl-tripeptide in the periplasm. Murein lytic transglycosylase (murein3p3p) (periplasm), encoded by WP_055693891.1.
- N-Acetyl-D-glucosamine(anhydrous)N-Acetylmuramyl-tripeptide [periplasm] + H+ [periplasm] => N-Acetyl-D-glucosamine(anhydrous)N-Acetylmuramyl-tripeptide [cytosol] + H+ [cytosol]. GlcNAc-anhMurNAc tripeptide transport in via proton symport (periplasm), no gene assigned.
- H2O + Two disacharide linked murein units, pentapeptide corsslinked tripeptide (A2pm->A2pm) (middle of chain) => Two linked disacharide pentapeptide and tripeptide murein units (uncrosslinked, middle of chain) in the periplasm. Murein L,D-endopeptidase (murein5px3p) (periplasm), encoded by WP_055694721.1 or WP_079104886.1.
- Two linked disacharide tetrapeptide and tripeptide murein units (uncrosslinked, middle of chain) => N-Acetyl-D-glucosamine(anhydrous)N-Acetylmuramyl-tripeptide + N-Acetyl-D-glucosamine(anhydrous)N-Acetylmuramyl-tetrapeptide in the periplasm. Murein lytic transglycosylase (murein4p3p) (periplasm), encoded by WP_055693891.1.